Galactose metabolism in Streptomyces swartbergensis

Class: Carbohydrate metabolism. Proteins placed by automatic annotation (unreviewed entries).

Member: galactokinase (EC 2.7.1.6). Genes: galK (CA983_28990, A0A243RTY8)
  alpha-D-galactose + ATP = alpha-D-galactose 1-phosphate + ADP + H(+) [RHEA:13553]
Member: UDP-glucose--hexose-1-phosphate uridylyltransferase (EC 2.7.7.12). Genes: CA983_29000 (A0A243RUJ6)
  alpha-D-galactose 1-phosphate + UDP-alpha-D-glucose = alpha-D-glucose 1-phosphate + UDP-alpha-D-galactose [RHEA:13989]
Member: UDP-glucose 4-epimerase (EC 5.1.3.2). Genes: CA983_28995 (A0A243RU13), CA983_19430 (A0A243S218), CA983_14350 (A0A243S4S1), CA983_07740 (A0A243S828)
  UDP-alpha-D-glucose = UDP-alpha-D-galactose [RHEA:22168]
